Naphthalene degradation - Novilysobacter avium
KEGG pathway lavi00626
Organism: Novilysobacter avium (Prokaryotes > Bacteria > other Gammaproteobacteria > Novilysobacter)
Genes are placed on KEGG's reference pathway by orthology. The organism may not use every step.
Class: Metabolism > Xenobiotics biodegradation and metabolism

[Reactions]
1-Hydroxymethylnaphthalene => 1-Naphthaldehyde. 1-Hydroxymethylnaphthalene + NAD+ <=> 1-Naphthaldehyde + NADH + H+ (R06917, EC 1.1.1.1). Catalysed by S-(hydroxymethyl)glutathione dehydrogenase / alcohol dehydrogenase: INQ42_02085.
(2-Naphthyl)methanol => 2-Naphthaldehyde. (2-Naphthyl)methanol + NAD+ <=> 2-Naphthaldehyde + NADH + H+ (R06927, EC 1.1.1.1). Catalysed by S-(hydroxymethyl)glutathione dehydrogenase / alcohol dehydrogenase: INQ42_02085.
